Phosphatidylglycerol biosynthesis in Sulfurimonas marina

Class: Phospholipid metabolism. Proteins placed by automatic annotation (unreviewed entries).

Other members. Genes: FJR03_03540 (A0A7M1ATY2)
